One subsystem of EMBL GEMs Desulfovibrio aminophilus DSM 12254, a genome-scale metabolic model of Desulfovibrio aminophilus DSM 12254: 3 reactions and 2 genes.
The model file names no subsystems; reactions are grouped by the subsystem or pathway that their identifiers have in BiGG, VMH, KEGG or MetaCyc, so a group may be only a fragment of its pathway.

1. Fatty acid  CoA ligase  hexadecanoate, EC 6.2.1.3
   ATP + CoA + Hexadecanoate (n-C16:0) -> AMP + Palmitoyl-CoA (n-C16:0CoA) + Diphosphate  (cytosol)
   Genes: WP_027176031.1 or WP_027177043.1

2. Fatty acid  CoA ligase  hexadecenoate
   ATP + CoA + Hexadecenoate (n-C16:1) -> AMP + Hexadecenoyl-CoA (n-C16:1CoA) + Diphosphate  (cytosol)
   Genes: WP_027176031.1 or WP_027177043.1

3. Fatty acid  CoA ligase  octadecenoate
   ATP + CoA + Octadecenoate (n-C18:1) -> AMP + Octadecenoyl-CoA (n-C18:1CoA) + Diphosphate  (cytosol)
   Genes: WP_027176031.1 or WP_027177043.1

Subsystem: Fatty acid activation